# Cell cycle organisation > mitosis and meiosis > chromosome segregation > kinetochore proteins > NDC80 outer kinetochore complex > component SPC25

Organism: Triticum dicoccoides
Source: MapMan bin assignment (PLAZA 5.0)

Genes assigned to this bin (3):
- LOC119273313 (kinetochore protein SPC25 homolog)
- LOC119282717 (kinetochore protein SPC25 homolog)
- TRIDC1AG003230

Identifier: 13.3.2.3.2.3
Parent bin: Cell cycle organisation > mitosis and meiosis > chromosome segregation > kinetochore proteins > NDC80 outer kinetochore complex
